GDP-L-fucose biosynthesis via de novo pathway in Magnetococcus marinus MC-1

Class: Nucleotide-sugar biosynthesis. Proteins placed by automatic annotation (unreviewed entries).

Sub-pathway: GDP-L-fucose from GDP-alpha-D-mannose
Step 2 of 2: GDP-L-fucose synthase (EC 1.1.1.271). Genes: fcl (Mmc1_3315, A0LCW1)
  GDP-beta-L-fucose + NADP(+) = GDP-4-dehydro-alpha-D-rhamnose + NADPH + H(+) [RHEA:18885]
